# Alanine, aspartate and glutamate metabolism - Gordonibacter pamelaeae
KEGG pathway gpa00250
Organism: Gordonibacter pamelaeae (Prokaryotes > Bacteria > Actinomycetota > Gordonibacter)
The steps and any description are KEGG's general ones. This genome's genes are matched to them by orthology.
Class: Metabolism > Amino acid metabolism

## Reactions
* L-Glutamate => 4-Aminobutanoate. L-Glutamate <=> 4-Aminobutanoate + CO2 (R00261, EC 4.1.1.15). Catalysed by glutamate decarboxylase: GPA_26020.
* L-Glutamate <=> Ammonia + 2-Oxoglutarate. L-Glutamate + NADP+ + H2O <=> 2-Oxoglutarate + Ammonia + NADPH + H+ (R00248, EC 1.4.1.4). Catalysed by glutamate dehydrogenase (NADP+): GPA_05320.
* L-Glutamate => L-Glutamine. ATP + L-Glutamate + Ammonia <=> ADP + Orthophosphate + L-Glutamine (R00253, EC 6.3.1.2). Catalysed by glutamine synthetase: GPA_02120, GPA_10780.
* L-Glutamine => Ammonia + L-Glutamate. L-Glutamine + H2O <=> L-Glutamate + Ammonia (R00256, EC 6.3.5.5). Catalysed by carbamoyl-phosphate synthase large subunit: GPA_33210.
* L-Glutamine => Carbamoyl phosphate. 2 ATP + L-Glutamine + HCO3- + H2O <=> 2 ADP + Orthophosphate + L-Glutamate + Carbamoyl phosphate (R00575, EC 6.3.5.5). Catalysed by carbamoyl-phosphate synthase large subunit: GPA_33210.
* L-Glutamine => D-Glucosamine 6-phosphate. L-Glutamine + D-Fructose 6-phosphate <=> L-Glutamate + D-Glucosamine 6-phosphate (R00768, EC 2.6.1.16). Catalysed by glutamine---fructose-6-phosphate transaminase (isomerizing): GPA_24990.
* L-Glutamine => 5-Phosphoribosylamine. 5-Phosphoribosylamine + Diphosphate + L-Glutamate <=> L-Glutamine + 5-Phospho-alpha-D-ribose 1-diphosphate + H2O (R01072, EC 2.4.2.14). Catalysed by amidophosphoribosyltransferase: GPA_07030.
* L-Aspartate <=> Oxaloacetate. L-Aspartate + 2-Oxoglutarate <=> Oxaloacetate + L-Glutamate (R00355, EC 2.6.1.1). Catalysed by aspartate aminotransferase: GPA_25850.
* L-Aspartate <=> L-Asparagine. ATP + L-Aspartate + L-Glutamine + H2O <=> AMP + Diphosphate + L-Asparagine + L-Glutamate (R00578, EC 6.3.5.4). Catalysed by asparagine synthase (glutamine-hydrolysing): GPA_21350, GPA_32370.
* L-Aspartate => N6-(1,2-Dicarboxyethyl)-AMP. GTP + IMP + L-Aspartate <=> GDP + Orthophosphate + N6-(1,2-Dicarboxyethyl)-AMP (R01135, EC 6.3.4.4). Catalysed by adenylosuccinate synthase: GPA_12460.
* N6-(1,2-Dicarboxyethyl)-AMP => Fumarate. N6-(1,2-Dicarboxyethyl)-AMP <=> Fumarate + AMP (R01083, EC 4.3.2.2). Catalysed by adenylosuccinate lyase: GPA_11400.
* L-Aspartate => N-Carbamoyl-L-aspartate. Carbamoyl phosphate + L-Aspartate <=> Orthophosphate + N-Carbamoyl-L-aspartate (R01397, EC 2.1.3.2). Catalysed by aspartate carbamoyltransferase catalytic subunit: GPA_33020.
* L-Aspartate => N-(L-Arginino)succinate. ATP + L-Citrulline + L-Aspartate <=> AMP + Diphosphate + N-(L-Arginino)succinate (R01954, EC 6.3.4.5). Catalysed by argininosuccinate synthase: GPA_00950.
